One subsystem of Lactobacillus gorillae strain KZ01(T)=JCM19575(T)=DSM28356(T) (Tjmoutinho/Lactobacillus), a genome-scale metabolic model of Limosilactobacillus gorillae: 3 reactions and 3 genes.
The model file names no subsystems; reactions are grouped by the subsystem or pathway that their identifiers have in BiGG, VMH, KEGG or MetaCyc, so a group may be only a fragment of its pathway.

reaction | equation | compartment | EC | gene rule | PMID
ATP:D-fructose 1-phosphotransferase | ATP + D-Fructose ⇌ ADP + H+ + D-fructose-1-phosphate | cytosol | 2.7.1.3 | 1450649_._3_._peg_._1343 | -
ATP:D-fructose-1-phosphate 6-phosphotransferase | ATP + D-fructose-1-phosphate ⇌ ADP + H+ + D-fructose-1,6-bisphosphate | cytosol | 2.7.1.56 | 1450649_._3_._peg_._168 | -
L-Rhamnulose-1-phosphate lactaldehyde-lyase | L-Rhamnulose 1-phosphate ⇌ Glycerone-phosphate + L-Lactaldehyde | cytosol | 4.1.2.19 | 1450649_._3_._peg_._144 | -

Subsystem: Fructose and mannose metabolism